CTP biosynthesis via de novo pathway in Salipiger pallidus

Class: Pyrimidine metabolism. Proteins placed by automatic annotation (unreviewed entries).

Sub-pathway: UDP from UMP (UMPK route)
Step 1 of 1: UMP kinase (EC 2.7.4.22). Genes: pyrH (GCM10011415_00730, A0A8J3EEM8)
  UMP + ATP = UDP + ADP [RHEA:24400]

Sub-pathway: CTP from UDP
Step 2 of 2: CTP synthase (glutamine hydrolyzing) (EC 6.3.4.2). Genes: pyrG (GCM10011415_08800, A0A8J2ZHC4)
  UTP + L-glutamine + ATP + H2O = CTP + L-glutamate + ADP + phosphate + 2 H(+) [RHEA:26426]
  L-glutamine + H2O = L-glutamate + NH4(+) [RHEA:15889]
  UTP + NH4(+) + ATP = CTP + ADP + phosphate + 2 H(+) [RHEA:16597]
